Aminosugar metabolism in Alistipes onderdonkii ERR1022461
Subsystem of AGORA2 Alistipes onderdonkii ERR1022461, a genome-scale metabolic model of Alistipes onderdonkii ERR1022461, version 2.01. It holds 8 reactions and 12 genes.

- N,N-diacetylchitobiose + Water <-> 2 N-acetyl-D-glucosamine in the cytosol. Hexosaminidase (EC 3.2.1.52), encoded by ERR1022461.contigs.RAST.CDS.1798 or ERR1022461.contigs.RAST.CDS.1304 or ERR1022461.contigs.RAST.CDS.2328 or ERR1022461.contigs.RAST.CDS.1262 or ERR1022461.contigs.RAST.CDS.861.
- N-acetyl-D-glucosamine <-> N-acetyl-D-mannosamine in the cytosol. N-Acetylglucosamine 2-Epimerase (EC 5.1.3.8), encoded by ERR1022461.contigs.RAST.CDS.1960.
- N-Acetyl-D-glucosamine 1-phosphate + proton + UTP -> Diphosphate + UDP-N-acetyl-alpha-D-glucosamine(2-) in the cytosol. UDP-N-Acetylglucosamine Diphosphorylase (EC 2.7.7.23), no gene assigned.
- UDP-N-acetyl-alpha-D-glucosamine(2-) <-> UDP-N-acetyl-D-galactosamine(2-) in the cytosol. UDP-N-Acetylglucosamine 4-Epimerase (EC 5.1.3.7), encoded by ERR1022461.contigs.RAST.CDS.1427.
- (R)-3-Hydroxytetradecanoyl-[acyl-carrier protein] + UDP-N-acetyl-alpha-D-glucosamine(2-) <-> acyl carrier protein + UDP-3-O-(3-hydroxytetradecanoyl)-N-acetylglucosamine in the cytosol. UDP-N-acetylglucosamine acyltransferase (EC 2.3.1.129), encoded by ERR1022461.contigs.RAST.CDS.35.
- Phosphoenolpyruvate + UDP-N-acetyl-alpha-D-glucosamine(2-) <-> hydrogenphosphate + UDP-N-acetyl-3-O-(1-carboxyvinyl)-D-glucosamine in the cytosol. UDP-N-acetylglucosamine 1-carboxyvinyltransferase (EC 2.5.1.7), encoded by ERR1022461.contigs.RAST.CDS.2080.
- D-Glucosamine 6-phosphate + Water -> D-Fructose 6-phosphate + Ammonium in the cytosol. Glucosamine-6-Phosphate Deaminase (EC 3.5.99.6), encoded by ERR1022461.contigs.RAST.CDS.2399 or ERR1022461.contigs.RAST.CDS.2398.
- D-Fructose 6-phosphate + L-glutamine -> D-Glucosamine 6-phosphate + L-glutamate in the cytosol. Glutamine-Fructose-6-Phosphate Transaminase (EC 2.6.1.16), encoded by ERR1022461.contigs.RAST.CDS.816.